A KEGG organism pathway
Organism: Pseudodesulfovibrio methanolicus (Prokaryotes > Bacteria > Thermodesulfobacteriota > Pseudodesulfovibrio)
Projected from a reference pathway through KEGG orthologs, so not all of it need apply to this organism.
Only part of this genome's gene assignments is listed here.

Reactions
  GTP => 2,5-Diamino-6-(5-phospho-D-ribosylamino)pyrimidin-4(3H)-one. GTP + 4 H2O <=> Formate + 2,5-Diamino-6-(5-phospho-D-ribosylamino)pyrimidin-4(3H)-one + 2 Orthophosphate (R00425, EC 3.5.4.25). Catalysed by 3,4-dihydroxy 2-butanone 4-phosphate synthase / GTP cyclohydrolase II: V8V93_19075.
  2,5-Diamino-6-(5-phospho-D-ribosylamino)pyrimidin-4(3H)-one => 5-Amino-6-(5'-phosphoribosylamino)uracil. 2,5-Diamino-6-(5-phospho-D-ribosylamino)pyrimidin-4(3H)-one + H2O <=> 5-Amino-6-(5'-phosphoribosylamino)uracil + Ammonia (R03459, EC 3.5.4.26). Catalysed by diaminohydroxyphosphoribosylaminopyrimidine deaminase / 5-amino-6-(5-phosphoribosylamino)uracil reductase: ribD (V8V93_19035).
  5-Amino-6-(5'-phosphoribosylamino)uracil => 5-Amino-6-(5'-phospho-D-ribitylamino)uracil. 5-Amino-6-(5'-phospho-D-ribitylamino)uracil + NADP+ <=> 5-Amino-6-(5'-phosphoribosylamino)uracil + NADPH + H+ (R03458, EC 1.1.1.193). Catalysed by diaminohydroxyphosphoribosylaminopyrimidine deaminase / 5-amino-6-(5-phosphoribosylamino)uracil reductase: ribD.
  D-Ribulose 5-phosphate => L-3,4-Dihydroxybutan-2-one 4-phosphate. D-Ribulose 5-phosphate <=> L-3,4-Dihydroxybutan-2-one 4-phosphate + Formate (R07281, EC 4.1.99.12). Catalysed by 3,4-dihydroxy 2-butanone 4-phosphate synthase: ribB (V8V93_19370); 3,4-dihydroxy 2-butanone 4-phosphate synthase / GTP cyclohydrolase II: V8V93_19075.
  5-Amino-6-(1-D-ribitylamino)uracil + L-3,4-Dihydroxybutan-2-one 4-phosphate => 6,7-Dimethyl-8-(D-ribityl)lumazine. 5-Amino-6-(1-D-ribitylamino)uracil + L-3,4-Dihydroxybutan-2-one 4-phosphate <=> 6,7-Dimethyl-8-(D-ribityl)lumazine + 2 H2O + Orthophosphate (R04457, EC 2.5.1.78). Catalysed by 6,7-dimethyl-8-ribityllumazine synthase: ribE (V8V93_19070).
  Prenol => Dimethylallyl phosphate. Prenol + ATP <=> Dimethylallyl phosphate + ADP (R12897, EC 2.7.1.-). Catalysed by hydroxyethylthiazole kinase: thiM (V8V93_13035).

Name of this pathway: Riboflavin metabolism - Pseudodesulfovibrio methanolicus
KEGG pathway pmen00740
Class: Metabolism > Metabolism of cofactors and vitamins
